KBase model GCF_000022045.1: Histidine metabolism
Organism: Cyanothece sp. PCC 7425
11 reactions and 15 genes.
The model file names no subsystems; reactions are grouped by the subsystem or pathway that their identifiers have in BiGG, VMH, KEGG or MetaCyc, so a group may be only a fragment of its pathway.

1. 5-Amino-2-oxopentanoate:2-oxoglutarate aminotransferase, EC 2.6.1.9
   2-Oxoglutarate + L-histidinol-phosphate ⇌ L-Glutamate + imidazole acetol-phosphate  (cytosol)
   Genes: CYAN7425_RS10440

2. 1-(5-phospho-D-ribosyl)-ATP:diphosphate phospho-alpha-D-ribosyl-transferase, EC 2.4.2.17
   ATP + PRPP → PPi + H+ + Phosphoribosyl-ATP  (cytosol)
   Genes: CYAN7425_RS16110 or CYAN7425_RS18115

3. Phosphoribosyl-ATP pyrophosphohydrolase, EC 3.6.1.31
   H2O + Phosphoribosyl-ATP → PPi + 2 H+ + Phosphoribosyl-AMP  (cytosol)
   Genes: CYAN7425_RS07180

4. 1-(5-phospho-D-ribosyl)-AMP 1,6-hydrolase, EC 3.5.4.19
   H2O + Phosphoribosyl-AMP ⇌ phosphoribosylformiminoaicar-phosphate  (cytosol)
   Genes: CYAN7425_RS07180

5. N-(5'-Phospho-D-ribosylformimino)-5-amino-1- (5''-phospho-D-ribosyl)-4-imidazolecarboxamide ketol-isomerase, EC 5.3.1.16
   H+ + phosphoribosylformiminoaicar-phosphate ⇌ phosphoribulosylformimino-AICAR-phosphate  (cytosol)
   Genes: CYAN7425_RS11310 and CYAN7425_RS18445

6. Imidazole-glycerol-3-phosphate synthase, EC 2.4.2.-, 4.1.3.-, 4.3.2.10
   L-Glutamine + phosphoribulosylformimino-AICAR-phosphate → L-Glutamate + 2 H+ + D-erythro-imidazol-glycerol-phosphate + AICAR  (cytosol)
   Genes: CYAN7425_RS18355 and CYAN7425_RS12720

7. D-erythro-1-(Imidazol-4-yl)glycerol 3-phosphate hydro-lyase, EC 4.2.1.19
   D-erythro-imidazol-glycerol-phosphate → H2O + imidazole acetol-phosphate  (cytosol)
   Genes: CYAN7425_RS23080

8. L-Histidinol-phosphate phosphohydrolase, EC 3.1.3.15
   H2O + L-histidinol-phosphate → Phosphate + L-Histidinol  (cytosol)
   Genes: CYAN7425_RS16625 and CYAN7425_RS08400 and CYAN7425_RS27700

9. L-Histidinol:NAD+ oxidoreductase, EC 1.1.1.23
   NAD + L-Histidinol ⇌ NADH + H+ + L-Histidinal  (cytosol)
   Genes: CYAN7425_RS24045

10. L-Histidinal:NAD+ oxidoreductase, EC 1.1.1.23
   H2O + NAD + L-Histidinal → NADH + 2 H+ + L-Histidine  (cytosol)
   Genes: CYAN7425_RS24045

11. Imidazole acetaldehyde:NAD+ oxidoreductase, EC 1.2.1.3
   H2O + NAD + Imidazole acetaldehyde → NADH + 2 H+ + 4-Imidazoleacetate  (cytosol)
   Genes: CYAN7425_RS04990 and CYAN7425_RS21160

Genes: CYAN7425_RS10440, CYAN7425_RS16110, CYAN7425_RS18115, CYAN7425_RS16625, CYAN7425_RS08400, CYAN7425_RS27700, CYAN7425_RS24045, CYAN7425_RS07180, CYAN7425_RS11310, CYAN7425_RS18445, CYAN7425_RS18355, CYAN7425_RS12720, CYAN7425_RS04990, CYAN7425_RS21160, CYAN7425_RS23080